Methane metabolism in unclassified Roseburia (metagenomic species pangenome msp_0533)
Subsystem of Gut microbiome atlas model msp_0533, a genome-scale metabolic model of unclassified Roseburia (metagenomic species pangenome msp_0533). It holds 7 reactions.
The model file names no subsystems; reactions are grouped by the subsystem or pathway that their identifiers have in BiGG, VMH, KEGG or MetaCyc, so a group may be only a fragment of its pathway.

- H2O + Formylmethanofuran <=> Formate + Methanofuran in the cytosol. rxn07849 (EC 1.2.99.5), no gene assigned.
- NADP + Formate => NADPH + CO2 in the cytosol. Formate:NADP+ oxidoreductase (EC 1.2.1.43), no gene assigned.
- H2O + Acetyl-CoA + 2-Oxoadipate => CoA + H+ + (R)-(homo)2citrate in the cytosol. rxn11858 (EC 4.1.3.-), no gene assigned.
- H2O + Acetyl-CoA + 2-Oxopimelate => CoA + H+ + (R)-(homo)3citrate in the cytosol. rxn11859 (EC 4.1.3.-), no gene assigned.
- ATP + D-fructose-6-phosphate => ADP + D-fructose-1,6-bisphosphate in the cytosol. ATP:D-fructose-6-phosphate 1-phosphotransferase (EC 2.7.1.11), no gene assigned.
- H2O + D-fructose-1,6-bisphosphate => Phosphate + H+ + D-fructose-6-phosphate in the cytosol. D-Fructose-1,6-bisphosphate 1-phosphohydrolase (EC 3.1.3.11), no gene assigned.
- D-fructose-1,6-bisphosphate <=> Glycerone-phosphate + Glyceraldehyde3-phosphate in the cytosol. D-Fructose-1,6-bisphosphate D-glyceraldehyde-3-phosphate-lyase (EC 4.1.2.13), no gene assigned.